Organism: Colletotrichum spinosum. Proteins placed by automatic annotation (unreviewed entries).

Sub-pathway: thiamine diphosphate from thiamine
Step 1 of 1: thiamine diphosphokinase (EC 2.7.6.2). Genes: TPK3 (C8035_v012354, A0A4R8Q5A2)
  thiamine + ATP = thiamine diphosphate + AMP + H(+) [RHEA:11576]

Sub-pathway: thiamine phosphate from 4-amino-2-methyl-5-diphosphomethylpyrimidine and 4-methyl-5-(2-phosphoethyl)-thiazole
Step 1 of 1: thiamine phosphate synthase (EC 2.5.1.3); hydroxyethylthiazole kinase (EC 2.7.1.50). Genes: thi4 (C8035_v011959, A0A4R8PNT3)
  2-[(2R,5Z)-2-carboxy-4-methylthiazol-5(2H)-ylidene]ethyl phosphate + 4-amino-2-methyl-5-(diphosphooxymethyl)pyrimidine + 2 H(+) = thiamine phosphate + CO2 + diphosphate [RHEA:47844]
  4-methyl-5-(2-phosphooxyethyl)-thiazole + 4-amino-2-methyl-5-(diphosphooxymethyl)pyrimidine + H(+) = thiamine phosphate + diphosphate [RHEA:22328]
  2-(2-carboxy-4-methylthiazol-5-yl)ethyl phosphate + 4-amino-2-methyl-5-(diphosphooxymethyl)pyrimidine + 2 H(+) = thiamine phosphate + CO2 + diphosphate [RHEA:47848]
  5-(2-hydroxyethyl)-4-methylthiazole + ATP = 4-methyl-5-(2-phosphooxyethyl)-thiazole + ADP + H(+) [RHEA:24212]

Not placed at a step:
Member. Genes: nmt1-0 (C8035_v004431, A0A4R8PN15)
  N(6)-(pyridoxal phosphate)-L-lysyl-[4-amino-5-hydroxymethyl-2-methylpyrimidine phosphate synthase] + L-histidyl-[4-amino-5-hydroxymethyl-2-methylpyrimidine phosphate synthase] + 2 Fe(3+) + 4 H2O = L-lysyl-[4-amino-5-hydroxymethyl-2-methylpyrimidine phosphate synthase] + (2S)-2-amino-5-hydroxy-4-oxopentanoyl-[4-amino-5-hydroxymethyl-2-methylpyrimidine phosphate synthase] + 4-amino-2-methyl-5-(phosphooxymethyl)pyrimidine + 3-oxopropanoate + 2 Fe(2+) + 2 H(+) [RHEA:65756]

Pathway: thiamine diphosphate biosynthesis (cofactor biosynthesis) in Colletotrichum spinosum.
